Cytoskeleton organisation > actin and tubulin folding > CCT chaperonin folding complex
Brassica napus, MapMan bin assignment (PLAZA 5.0)

Identifier: 20.3.1
Parent bin: Cytoskeleton organisation > actin and tubulin folding
Child terms with annotated genes: Cytoskeleton organisation > actin and tubulin folding > CCT chaperonin folding complex > subunit alpha (CCT1) (6); Cytoskeleton organisation > actin and tubulin folding > CCT chaperonin folding complex > subunit beta (CCT2) (6); Cytoskeleton organisation > actin and tubulin folding > CCT chaperonin folding complex > subunit gamma (CCT3) (2); Cytoskeleton organisation > actin and tubulin folding > CCT chaperonin folding complex > subunit delta (CCT4) (4); Cytoskeleton organisation > actin and tubulin folding > CCT chaperonin folding complex > subunit epsilon (CCT5) (6); Cytoskeleton organisation > actin and tubulin folding > CCT chaperonin folding complex > subunit zeta (CCT6) (6); Cytoskeleton organisation > actin and tubulin folding > CCT chaperonin folding complex > subunit eta (CCT7) (4); Cytoskeleton organisation > actin and tubulin folding > CCT chaperonin folding complex > subunit theta (CCT8) (8)

Cytoskeleton organisation > actin and tubulin folding > CCT chaperonin folding complex > subunit alpha (CCT1) (6):
C03p50870, A05p29050, A01p34600, A03p41540, C01p44050, C05p44480

Cytoskeleton organisation > actin and tubulin folding > CCT chaperonin folding complex > subunit beta (CCT2) (6):
A03p10340 A10p19170 BNapus_Darmor_BZH_scaffold_38p01290 C02p10490 C03p11870 C09p55210

Cytoskeleton organisation > actin and tubulin folding > CCT chaperonin folding complex > subunit gamma (CCT3) (2):
- A03p34400
- C03p41870

Cytoskeleton organisation > actin and tubulin folding > CCT chaperonin folding complex > subunit delta (CCT4) (4):
A05p31540, C01p45950, A01p36150, C05p47840

Cytoskeleton organisation > actin and tubulin folding > CCT chaperonin folding complex > subunit epsilon (CCT5) (6):
C05p25680, C07p18170, A08p26570, C03p73450, A07p12210, A09p38830

Cytoskeleton organisation > actin and tubulin folding > CCT chaperonin folding complex > subunit zeta (CCT6) (6):
- A03p07550
- A05p44430
- A10p22990
- C03p08780
- C09p60960
- C09p75800

Cytoskeleton organisation > actin and tubulin folding > CCT chaperonin folding complex > subunit eta (CCT7) (4):
- C05p56080
- C03p45300
- A03p37310
- A05p37520

Cytoskeleton organisation > actin and tubulin folding > CCT chaperonin folding complex > subunit theta (CCT8) (8):
A01p41240, A03p33480, A05p43400, BNapus_Darmor_BZH_scaffold_78p00470, C02p21770, C03p40680, C05p63100, C06p29780
